Glyoxylate cycle in Microvirga aerophila

Class: Carbohydrate metabolism. Proteins placed by automatic annotation (unreviewed entries).

Sub-pathway: (S)-malate from isocitrate
Step 2 of 2: malate synthase (EC 2.3.3.9). Genes: glcB (MAE02_16230, A0A512BQ19)
  glyoxylate + acetyl-CoA + H2O = (S)-malate + CoA + H(+) [RHEA:18181]
